Carbohydrate-active enzymes of one genome, by CAZy family (locus or protein name [GenBank protein]).
Glycoside Hydrolases (GH) in 12 proteins; GlycosylTransferases (GT) in 37 proteins; Carbohydrate Esterases (CE) in 3 proteins; Carbohydrate-Binding Modules (CBM) in 4 proteins

GH3 (1): O9K63_08285 [WEV76613.1]
GH13 (3): O9K63_07010 [WEV79529.1]; O9K63_06935 (TreS) [WEV79516.1]; O9K63_00880 [WEV79854.1]
GH15 (1): O9K63_05195 [WEV79195.1]
GH23 (1): O9K63_03880 [WEV78948.1]
GH77 (1): O9K63_15975 (MalQ) [WEV78064.1]
GHnc (3): O9K63_14195 [WEV77728.1]; O9K63_08650 (fragment) [WEV76679.1]; O9K63_14190 [WEV77727.1]
GT1 (1): O9K63_03525 [WEV78879.1]
GT2 (14): O9K63_13850 [WEV77661.1]; O9K63_13880 [WEV77666.1]; O9K63_10035 [WEV76934.1]; O9K63_10110 [WEV76949.1]; O9K63_13895 [WEV77669.1]; O9K63_05300 [WEV79214.1]; O9K63_07725 (fragment) [WEV79783.1]; O9K63_04730 [WEV79109.1]; O9K63_13885 [WEV77667.1]; O9K63_13765 [WEV77647.1]; O9K63_10030 [WEV76933.1]; O9K63_09575 [WEV76849.1]; O9K63_13845 [WEV77660.1]; O9K63_13900 [WEV77670.1]
GT4 (13): O9K63_13745 [WEV77643.1]; O9K63_08160 [WEV76589.1]; O9K63_03530 [WEV78880.1]; O9K63_10060 [WEV76939.1]; O9K63_14060 (MshA) [WEV79829.1]; O9K63_04975 (GlgA) [WEV79153.1]; O9K63_05280 [WEV79210.1]; O9K63_03250 [WEV78827.1]; O9K63_03535 [WEV78881.1]; O9K63_13755 [WEV77645.1]; O9K63_07965 [WEV79707.1]; O9K63_05295 (fragment) [WEV79213.1]; O9K63_04290 [WEV79025.1]
GT20 (1): O9K63_14170 [WEV77723.1]
GT28 (1): O9K63_02305 (MurG) [WEV78651.1]
GT35 (1): O9K63_00885 (GlgP) [WEV78378.1]
GT39 (1): O9K63_14835 [WEV77849.1]
GT51 (2): O9K63_12165 [WEV77341.1]; O9K63_09450 [WEV76827.1]
GT81 (1): O9K63_14280 [WEV77744.1]
GT119 (2): O9K63_12700 [WEV77445.1]; O9K63_02300 (FtsW) [WEV78650.1]
CE9 (1): O9K63_08595 (NagA) [WEV76669.1]
CE14 (2): O9K63_08400 (McA) [WEV79791.1]; O9K63_16050 (MshB) [WEV78078.1]
CBM48+GH13 (2): O9K63_00870 (GlgB) [WEV78376.1]; O9K63_00895 (GlgX) [WEV78380.1]
CBM50 (2): O9K63_07565 [WEV79632.1]; O9K63_00595 [WEV78327.1]

This is Janibacter cremeus SCSIO 52865.